Signaling by Type 1 Insulin-like Growth Factor 1 Receptor (IGF1R)

Organism: Rattus norvegicus
Source: Reactome R-RNO-2404192; GO: insulin-like growth factor receptor signaling pathway (GO:0048009)

Inferred computationally, by protein orthology, from the curated human pathway; names of forms and residue numbers follow that pathway's proteins.

Part of: Signaling by Receptor Tyrosine Kinases
Child pathways:
- IGF1R signaling cascade

References, PMID: 22044904, 18927274, 22649417, 20098959, 21042815, 17598937, 20975071

Steps in order:

(1) IGF1,2 binds IGF1R
Reaction: IGF1,2 [extracellular region] + IGF1R [plasma membrane] -> IGF1,2:IGF1R [plasma membrane]
Where:
  IGF1,2 = any of IGF1, IGF2(25-91)
  IGF1R = complex of 2 IGF1R(31-736) (Igf1r), 2 IGF1R(741-1367) (Igf1r)
  IGF1,2:IGF1R = complex of IGF1R, IGF1,2
References, PMID: 3011795, 1310594, 2969892, 16981855, 22140443, 3019338, 19139090, 3013881, 1845984, 2839228
Next: step 2

(2) IGF1,2:IGF1R autophosphorylates
Reaction: 6 ATP [cytosol] + IGF1,2:IGF1R [plasma membrane] -> IGF1,2:p-3Y-IGF1R [plasma membrane] + 6 ADP [cytosol]
Catalyst: IGF1,2:IGF1R [plasma membrane], protein tyrosine kinase activity (active unit: IGF1R(741-1367) (Igf1r)) (EC 2.7.10.2)
Inhibited by: glc-fuc-CILP [extracellular region]
Where:
  IGF1,2:p-3Y-IGF1R = complex of p-Y1161,1165,1166-IGF1R, IGF1,2
  p-Y1161,1165,1166-IGF1R = complex of 2 IGF1R(31-736) (Igf1r), 2 p-Y1161,Y1165,Y1166-IGF1R(741-1367) (Igf1r)
  p-Y1161,Y1165,Y1166-IGF1R(741-1367) (Igf1r): with O4'-phospho-L-tyrosine at 1161, O4'-phospho-L-tyrosine at 1165, O4'-phospho-L-tyrosine at 1166
  glc-fuc-CILP: with O-fucosyl-L-serine
References, PMID: 3011795, 22140443, 1697749, 3015966, 7493944
Leads on, in another pathway, to: IGF1,2:p-Y1161,1165,1166-IGF1R binds IRS2 (in IRS-related events triggered by IGF1R); IGF1,2:p-Y1161,1165,1166-IGF1R binds SHC1 (in SHC-related events triggered by IGF1R); IGF1,2:p-Y1161,1165,1166-IGF1R binds IRS1,4 (in IRS-related events triggered by IGF1R)

Members (sub-pathways included) (49): Akt2, Cilp, Fgf1, Fgf10, Fgf16, Fgf17, Fgf18, Fgf19, Fgf2, Fgf20, Fgf22, Fgf23, Fgf3, Fgf4, Fgf5, Fgf6, Fgf7, Fgf8, Fgf9, Fgfr1, Fgfr2, Fgfr3, Fgfr4, Flt3, Frs2, Gab1, Gab2, Grb2, Igf1, Igf1r, Igf2, Irs1, Irs2, Kl, Klb, Pde3b, Pdpk1, Pik3c3, Pik3ca, Pik3cb, Pik3r1, Pik3r2, Pik3r4, Ptpn11, Shc1, Sos1, Them4, Tlr9, Trib3